EMBL GEMs Micrococcus terreus CGMCC 1 7054: Glycine and Serine Metabolism
Organism: Micrococcus terreus CGMCC 1 7054
9 reactions and 9 genes.
The model file names no subsystems; reactions are grouped by the subsystem or pathway that their identifiers have in BiGG, VMH, KEGG or MetaCyc, so a group may be only a fragment of its pathway.

1. D-serine dehydrogenase
   NADP+ + D-Serine <=> 2-Aminomalonate semialdehyde + H+ + NADPH  (cytosol)
   Genes: WP_091694203.1

2. L-serine dehydrogenase, EC 1.1.1.276
   NADP+ + L-Serine <=> 2-Aminomalonate semialdehyde + H+ + NADPH  (cytosol)
   Genes: WP_091694203.1

3. Phosphoglycerate dehydrogenase, EC 1.1.1.95
   3-Phospho-D-glycerate + NAD+ => 3-Phosphohydroxypyruvate + H+ + NADH  (cytosol)
   Genes: WP_091694538.1

4. Phosphoserine transaminase, EC 2.6.1.52
   3-Phosphohydroxypyruvate + L-Glutamate => 2-Oxoglutarate + O-Phospho-L-serine  (cytosol)
   Genes: WP_091697369.1

5. Phosphoserine phosphatase (L-serine), EC 3.1.3.3
   H2O + O-Phospho-L-serine => Phosphate + L-Serine  (cytosol)
   Genes: WP_091696940.1

6. Glycine hydroxymethyltransferase, reversible, EC 2.1.2.1
   L-Serine + 5,6,7,8-Tetrahydrofolate <=> Glycine + H2O + 5,10-Methylenetetrahydrofolate  (cytosol)
   Genes: WP_091697505.1

7. Glycine C-acetyltransferase, EC 2.3.1.37
   Acetyl-CoA + Glycine <=> L-2-Amino-3-oxobutanoate + CoA  (cytosol)
   Genes: WP_091697931.1

8. L-serine deaminase, EC 4.3.1.19
   L-Serine => Ammonium + Pyruvate  (cytosol)
   Genes: WP_091697339.1 or WP_091698163.1

9. L-threonine dehydrogenase, EC 1.1.1.103
   NAD+ + L-Threonine => L-2-Amino-3-oxobutanoate + H+ + NADH  (cytosol)
   Genes: WP_091697934.1